# RrC3080_p2 targets

Organism: Raphanus raphanistrum
Source: PlantRegMap
Method: promoter scan with the factor's binding motif, no further support

Genes with the motif in their promoter (340):
RrC5604_p4, RrC568_p7, RrC11342_p1, RrC10596_p1, RrC14698_p1, RrC6315_p2, RrC6003_p1, RrC2639_p3, RrC48_p17, RrC2823_p2, RrC2883_p3, RrC8324_p2, RrC13227_p1, RrC1988_p4, RrC590_p2, RrC702_p1, RrC1578_p1, RrC29922_p1, RrC21418_p1, RrC5279_p2, RrC17410_p1, RrC7941_p1, RrC1874_p3, RrC231_p10, RrC23107_p1,
RrC21610_p1, RrC121_p3, RrC3524_p1, RrC4226_p2, RrC252_p3, RrC4102_p2, RrC1413_p1, RrC158_p7, RrC14841_p1, RrC771_p1, RrC17720_p2, RrC875_p2, RrC13500_p2, RrC2621_p1, RrC13606_p1, RrC36810_p1, RrC2632_p2, RrC1830_p6, RrC1373_p2, RrC1337_p7, RrC7448_p1, RrC19761_p2, RrC4593_p2, RrC5178_p1, RrC4861_p3,
RrC4553_p3, RrC525_p7, RrC445_p2, RrC9319_p2, RrC3171_p1, RrC4628_p2, RrC12367_p1, RrC1000_p3, RrC3901_p3, RrC9944_p1, RrC7690_p1, RrC1454_p3, RrC6127_p2, RrC6672_p1, RrC7252_p1, RrC6891_p1, RrC16512_p1, RrC1012_p3, RrC5785_p1, RrC7572_p2, RrC11333_p2, RrC2687_p4, RrC8749_p2, RrC5767_p3, RrC9563_p1,
RrC5666_p1, RrC9700_p1, RrC14313_p1, RrC4643_p2, RrC1131_p3, RrC3296_p3, RrC3052_p3, RrC20833_p1, RrC3565_p3, RrC12505_p2, RrC4944_p4, RrC862_p3, RrC20279_p1, RrC708_p1, RrC28999_p1, RrC8551_p1, RrC6947_p1, RrC963_p3, RrC4471_p2, RrC4533_p2, RrC4138_p3, RrC6291_p2, RrC6552_p1, RrC9822_p1, RrC15693_p1,
RrC12333_p2, RrC2304_p1, RrC11229_p1, RrC394_p1, RrC3186_p1, RrC835_p3, RrC57028_p1, RrC602_p4, RrC3614_p3, RrC9261_p1, RrC10647_p2, RrC7747_p1, RrC13500_p1, RrC149_p8, RrC2225_p1, RrC55_p13, RrC5855_p2, RrC19803_p1, RrC7029_p1, RrC8704_p2, RrC26265_p1, RrC7460_p1, RrC1469_p3, RrC364_p2, RrC14727_p1,
RrC49116_p1, RrC1486_p3, RrC1151_p5, RrC5667_p1, RrC6737_p1, RrC125_p3, RrC1387_p5, RrC364_p6, RrC9906_p2, RrC49953_p1, RrC2663_p4, RrC28524_p1, RrC11264_p1, RrC3361_p3, RrC159_p12, RrC9278_p1, RrC5161_p4, RrC1217_p3, RrC2039_p1, RrC4471_p3, RrC1874_p2, RrC1362_p5, RrC1721_p5, RrC1391_p3, RrC4942_p1,
RrC822_p4, RrC17138_p1, RrC2231_p2, RrC601_p5, RrC1257_p4, RrC4027_p2, RrC7647_p2, RrC178_p6, RrC1777_p2, RrC556_p4, RrC843_p4, RrC19566_p1, RrC5522_p1, RrC322_p8, RrC13883_p1, RrC167_p9, RrC4588_p3, RrC37883_p1, RrC5314_p2, RrC30375_p1, RrC1206_p1, RrC4725_p2, RrC1337_p6, RrC906_p4, RrC7464_p1,
RrC3297_p1, RrC20701_p1, RrC2634_p5, RrC9432_p1, RrC16301_p1, RrC731_p2, RrC7337_p1, RrC5009_p1, RrC575_p4, RrC2465_p1, RrC537_p4, RrC6779_p3, RrC5095_p2, RrC4565_p5, RrC44_p1, RrC4955_p3, RrC1540_p3, RrC3620_p3, RrC9395_p1, RrC5194_p3, RrC39029_p1, RrC18232_p1, RrC24881_p1, RrC37_p10, RrC10222_p1,
RrC2079_p3, RrC4484_p1, RrC3995_p3, RrC18315_p2, RrC624_p5, RrC1343_p3, RrC2309_p1, RrC43914_p1, RrC1811_p1, RrC70_p1, RrC32308_p1, RrC8295_p2, RrC2542_p3, RrC3775_p1, RrC22671_p1, RrC15158_p1, RrC1919_p2, RrC6887_p2, RrC19598_p1, RrC511_p4, RrC6324_p1, RrC23308_p1, RrC12787_p1, RrC13082_p1, RrC7750_p2,
RrC727_p5, RrC1914_p1, RrC1269_p4, RrC296_p1, RrC31273_p1, RrC119_p9, RrC2830_p1, RrC11728_p2, RrC1129_p4, RrC8547_p2, RrC1034_p7, RrC31202_p1, RrC3605_p1, RrC33203_p1, RrC14735_p1, RrC103_p3, RrC263_p5, RrC307_p11, RrC15322_p1, RrC3636_p2, RrC13483_p1, RrC3895_p1, RrC13321_p1, RrC12923_p1, RrC222_p2,
RrC5820_p2, RrC5771_p1, RrC2502_p2, RrC629_p2, RrC2248_p3, RrC8547_p1, RrC8814_p2, RrC9621_p1, RrC550_p2, RrC2525_p1, RrC4285_p2, RrC778_p2, RrC2154_p3, RrC7660_p1, RrC48_p9, RrC5418_p1, RrC1006_p5, RrC5052_p2, RrC6734_p3, RrC1160_p3, RrC28453_p1, RrC2823_p1, RrC313_p13, RrC7201_p2, RrC18743_p1,
RrC9616_p3, RrC20_p11, RrC6702_p3, RrC10964_p1, RrC7304_p3, RrC12009_p1, RrC5520_p1, RrC6655_p2, RrC2958_p1, RrC4655_p1, RrC11821_p2, RrC522_p6, RrC16446_p2, RrC15975_p1, RrC6429_p2, RrC8545_p1, RrC5465_p2, RrC1070_p3, RrC3906_p1, RrC951_p7, RrC2102_p4, RrC1063_p1, RrC6789_p2, RrC4344_p3, RrC2241_p4,
RrC183_p1, RrC2350_p3, RrC2092_p5, RrC315_p6, RrC25676_p1, RrC388_p2, RrC195_p5, RrC6133_p2, RrC4438_p1, RrC6091_p1, RrC5996_p1, RrC1109_p2, RrC365_p8, RrC2152_p3, RrC18396_p1, RrC22884_p1, RrC2630_p2, RrC5238_p1, RrC1186_p2, RrC6154_p2, RrC13718_p1, RrC889_p3, RrC376_p2, RrC2308_p2, RrC2130_p4,
RrC441_p9, RrC1034_p8, RrC5078_p1, RrC1061_p3, RrC149_p9, RrC12_p6, RrC228_p1, RrC782_p2, RrC4968_p1, RrC7659_p1, RrC6774_p2, RrC16131_p2, RrC325_p6, RrC6420_p1, RrC22444_p1
